A KEGG organism pathway
Organism: Arcanobacterium wilhelmae (Prokaryotes > Bacteria > Actinomycetota > Arcanobacterium)
Genes are placed on KEGG's reference pathway by orthology. The organism may not use every step.

Reaction sequence 1 (genes listed for only part of it)
1. L-Glutamate => L-Glutamyl-tRNA(Glu). tRNA(Glu) + L-Glutamate + ATP <=> L-Glutamyl-tRNA(Glu) + Diphosphate + AMP (R05578, EC 6.1.1.17). Catalysed by glutamyl-tRNA synthetase: gltX (P8A24_03495), gluQRS (P8A24_07880).
2. L-Glutamyl-tRNA(Glu) => (S)-4-Amino-5-oxopentanoate. Reaction R04109. No gene is listed for this step.
3. (S)-4-Amino-5-oxopentanoate => 5-Aminolevulinate. 5-Aminolevulinate <=> (S)-4-Amino-5-oxopentanoate (R02272, EC 5.4.3.8). Catalysed by glutamate-1-semialdehyde 2,1-aminomutase: hemL (P8A24_00380).
4. 5-Aminolevulinate => Porphobilinogen. 2 5-Aminolevulinate <=> Porphobilinogen + 2 H2O (R00036, EC 4.2.1.24). Catalysed by porphobilinogen synthase: hemB (P8A24_00375).
5. Porphobilinogen => Hydroxymethylbilane. 4 Porphobilinogen + H2O <=> Hydroxymethylbilane + 4 Ammonia (R00084, EC 2.5.1.61). Catalysed by hydroxymethylbilane synthase: hemC (P8A24_00365).
6. Hydroxymethylbilane => Uroporphyrinogen III. Hydroxymethylbilane <=> Uroporphyrinogen III + H2O (R03165, EC 4.2.1.75). Catalysed by uroporphyrinogen-III synthase: P8A24_00370.
7. Uroporphyrinogen III => Coproporphyrinogen III. Uroporphyrinogen III <=> Coproporphyrinogen III + 4 CO2 (R03197, EC 4.1.1.37). Catalysed by uroporphyrinogen decarboxylase: hemE (P8A24_00355).
8. Coproporphyrinogen III => Protoporphyrinogen IX. Reaction R03220 or R06895. No gene is listed for this step.
9. Protoporphyrinogen IX => Protoporphyrin. Protoporphyrinogen IX + 3 Oxygen <=> Protoporphyrin + 3 Hydrogen peroxide (R03222, EC 1.3.3.4). Catalysed by protoporphyrinogen/coproporphyrinogen III oxidase: P8A24_00360.
10. Protoporphyrin => Heme. Protoporphyrin + Fe2+ <=> Heme + 2 H+ (R00310, EC 4.98.1.1). Catalysed by protoporphyrin/coproporphyrin ferrochelatase: P8A24_00345.

Reaction sequence 2 (genes listed for only part of it)
1. L-Glutamyl-tRNA(Glu) => (S)-4-Amino-5-oxopentanoate. Reaction R04109. No gene is listed for this step.
2. (S)-4-Amino-5-oxopentanoate => 5-Aminolevulinate. Reaction R02272 (hemL), as in step 3 of reaction sequence 1.
3. 5-Aminolevulinate => Porphobilinogen. Reaction R00036 (hemB), as in step 4 of reaction sequence 1.
4. Porphobilinogen => Hydroxymethylbilane. Reaction R00084 (hemC), as in step 5 of reaction sequence 1.
5. Hydroxymethylbilane => Uroporphyrinogen III. Reaction R03165 (P8A24_00370), as in step 6 of reaction sequence 1.
6. Uroporphyrinogen III => Coproporphyrinogen III. Reaction R03197 (hemE), as in step 7 of reaction sequence 1.
7. Coproporphyrinogen III => Coproporphyrin III. Coproporphyrinogen III + 3 Oxygen <=> Coproporphyrin III + 3 Hydrogen peroxide (R04178, EC 1.3.3.15). Catalysed by protoporphyrinogen/coproporphyrinogen III oxidase: P8A24_00360.
8. Coproporphyrin III => Fe-coproporphyrin III. Fe-coproporphyrin III + 2 H+ <=> Coproporphyrin III + Fe2+ (R11329, EC 4.99.1.9). Catalysed by protoporphyrin/coproporphyrin ferrochelatase: P8A24_00345.
9. Fe-coproporphyrin III => Heme. Fe-coproporphyrin III + 2 Hydrogen peroxide <=> Heme + 2 CO2 + 4 H2O (R11522, EC 1.3.98.5). Catalysed by hydrogen peroxide-dependent heme synthase: P8A24_00340.

Further reactions
Uroporphyrinogen I => Coproporphyrinogen I. Uroporphyrinogen I <=> Coproporphyrinogen I + 4 CO2 (R04972, EC 4.1.1.37). Catalysed by uroporphyrinogen decarboxylase: hemE.
Bilirubin beta-diglucuronide => D-Urobilinogen. Bilirubin beta-diglucuronide + 2 H2O + 3 Reduced acceptor <=> D-Urobilinogen + 2 D-Glucuronate + 3 Acceptor (R04979, EC 3.2.1.31). Catalysed by beta-glucuronidase: uidA (P8A24_02135).
Heme => Biliverdin + Fe2+. Heme + 6 Reduced ferredoxin + 3 Oxygen + 6 H+ <=> Biliverdin + Fe2+ + CO + 6 Oxidized ferredoxin + 3 H2O (R11579, EC 1.14.15.20). Catalysed by heme oxygenase (biliverdin-producing, ferredoxin): P8A24_01820.

The pathway described above: Porphyrin metabolism - Arcanobacterium wilhelmae
KEGG pathway awl00860
Class: Metabolism > Metabolism of cofactors and vitamins
